# Carbon fixation pathways in prokaryotes - Alcaligenes ammonioxydans
KEGG pathway aamm00720
Organism: Alcaligenes ammonioxydans (Prokaryotes > Bacteria > Betaproteobacteria > Alcaligenes)
Derived from the reference map by orthology, which does not show that the pathway is active here.
Class: Metabolism > Energy metabolism

## Phosphate acetyltransferase-acetate kinase pathway, acetyl-CoA => acetate (module M00579, complete in this genome)
1. Acetyl-CoA <=> Acetyl phosphate. Acetyl-CoA + Orthophosphate <=> CoA + Acetyl phosphate (R00230, EC 2.3.1.8). Catalysed by phosphate acetyltransferase: FE795_13655.
2. Acetyl phosphate <=> Acetate. ATP + Acetate <=> ADP + Acetyl phosphate (R00315, EC 2.7.2.1). Catalysed by acetate kinase: FE795_13650.

## Reductive citrate cycle (Arnon-Buchanan cycle) (module M00173, partly present)
1. Acetyl-CoA => Pyruvate. Reaction R01196 or R10866. No gene is listed for this step.
2. Pyruvate => Phosphoenolpyruvate. ATP + Pyruvate + H2O <=> AMP + Phosphoenolpyruvate + Orthophosphate (R00199, EC 2.7.9.2). Catalysed by pyruvate, water dikinase: ppsA (FE795_09550).
3. Phosphoenolpyruvate => Oxaloacetate. Orthophosphate + Oxaloacetate <=> H2O + Phosphoenolpyruvate + CO2 (R00345, EC 4.1.1.31). Catalysed by phosphoenolpyruvate carboxylase: ppc (FE795_01990).
4. Oxaloacetate => (S)-Malate. (S)-Malate + NAD+ <=> Oxaloacetate + NADH + H+ (R00342, EC 1.1.1.37). Catalysed by malate dehydrogenase: FE795_04850.
5. (S)-Malate <=> Fumarate. (S)-Malate <=> Fumarate + H2O (R01082, EC 4.2.1.2). Catalysed by fumarate hydratase, class I: FE795_03875; fumarate hydratase, class II: fumC (FE795_08785).
6. Fumarate <=> Succinate. Quinone + Succinate <=> Hydroquinone + Fumarate (R02164, EC 1.3.5.1). Catalysed by succinate dehydrogenase flavoprotein subunit: FE795_04870; succinate dehydrogenase iron-sulfur subunit: FE795_04875; succinate dehydrogenase cytochrome b subunit: sdhC (FE795_04860); succinate dehydrogenase membrane anchor subunit: sdhD (FE795_04865).
7. Succinate => Succinyl-CoA. ATP + Succinate + CoA <=> ADP + Orthophosphate + Succinyl-CoA (R00405, EC 6.2.1.5). Catalysed by succinyl-CoA synthetase alpha subunit: sucD (FE795_10235); succinyl-CoA synthetase beta subunit: sucC (FE795_10240).
8. Succinyl-CoA => 2-Oxoglutarate. Reaction R01197. No gene is listed for this step.
9. 2-Oxoglutarate => Isocitrate. Isocitrate + NADP+ <=> 2-Oxoglutarate + CO2 + NADPH + H+ (R00267, EC 1.1.1.42). Catalysed by isocitrate dehydrogenase: icd (FE795_12560).
10. Isocitrate => cis-Aconitate. Isocitrate <=> cis-Aconitate + H2O (R01900, EC 4.2.1.3). Catalysed by aconitate hydratase: acnA (FE795_06400), acnA (FE795_16110); aconitate hydratase 2 / 2-methylisocitrate dehydratase: acnB (FE795_04810).
11. cis-Aconitate => Citrate. Citrate <=> cis-Aconitate + H2O (R01325, EC 4.2.1.3). Catalysed by aconitate hydratase: acnA; aconitate hydratase 2 / 2-methylisocitrate dehydratase: acnB.
12. Citrate => (3S)-Citryl-CoA. Reaction R01322. No gene is listed for this step.
13. (3S)-Citryl-CoA => Oxaloacetate + Acetyl-CoA. Reaction R00354. No gene is listed for this step.

## Further reactions
  Acetyl-CoA => Malonyl-CoA. ATP + Acetyl-CoA + HCO3- <=> ADP + Orthophosphate + Malonyl-CoA (R00742, EC 6.4.1.2). Catalysed by acetyl-CoA carboxylase, biotin carboxylase subunit: accC (FE795_14450); acetyl-CoA carboxylase carboxyl transferase subunit alpha: FE795_04590; acetyl-CoA carboxylase carboxyl transferase subunit beta: FE795_12155; acetyl-CoA carboxylase biotin carboxyl carrier protein: FE795_14455.
  Acetoacetyl-CoA => Acetyl-CoA. 2 Acetyl-CoA <=> CoA + Acetoacetyl-CoA (R00238, EC 2.3.1.9). Catalysed by acetyl-CoA C-acetyltransferase: FE795_00610, FE795_09775, FE795_12945, FE795_16805.
  10-Formyltetrahydrofolate => 5,10-Methenyltetrahydrofolate. 5,10-Methenyltetrahydrofolate + H2O <=> 10-Formyltetrahydrofolate + H+ (R01655, EC 3.5.4.9). Catalysed by methylenetetrahydrofolate dehydrogenase (NADP+) / methenyltetrahydrofolate cyclohydrolase: folD (FE795_09705).
  5,10-Methenyltetrahydrofolate => 5,10-Methylenetetrahydrofolate. 5,10-Methylenetetrahydrofolate + NADP+ <=> 5,10-Methenyltetrahydrofolate + NADPH (R01220, EC 1.5.1.5). Catalysed by methylenetetrahydrofolate dehydrogenase (NADP+) / methenyltetrahydrofolate cyclohydrolase: folD.
  5,10-Methylenetetrahydrofolate => 5-Methyltetrahydrofolate. 5-Methyltetrahydrofolate + NAD+ <=> 5,10-Methylenetetrahydrofolate + NADH + H+ (R07168, EC 1.5.1.54). Catalysed by methylenetetrahydrofolate reductase (NADH): metF (FE795_01950).
  Acetate => Acetyl-CoA. ATP + Acetate + CoA <=> AMP + Diphosphate + Acetyl-CoA (R00235, EC 6.2.1.1). Catalysed by acetyl-CoA synthetase: FE795_04230, acs (FE795_11960).

## Modules complete in this genome
  Phosphate acetyltransferase-acetate kinase pathway, acetyl-CoA => acetate (M00579)
